Tyrosine, Tryptophan, and Phenylalanine Metabolism in Micromonospora rifamycinica DSM 44983
Subsystem of EMBL GEMs Micromonospora rifamycinica DSM 44983, a genome-scale metabolic model of Micromonospora rifamycinica DSM 44983. It holds 21 reactions and 26 genes.
The model file names no subsystems; reactions are grouped by the subsystem or pathway that their identifiers have in BiGG, VMH, KEGG or MetaCyc, so a group may be only a fragment of its pathway.

1. 3-deoxy-D-arabino-heptulosonate 7-phosphate synthetase, EC 2.5.1.54
   D-Erythrose 4-phosphate + H2O + Phosphoenolpyruvate => 2-Dehydro-3-deoxy-D-arabino-heptonate 7-phosphate + Phosphate  (cytosol)
   Genes: WP_067303056.1 or WP_089004191.1

2. 3-dehydroquinate synthase, EC 4.2.3.4
   2-Dehydro-3-deoxy-D-arabino-heptonate 7-phosphate => 3-Dehydroquinate + Phosphate  (cytosol)
   Genes: WP_067301981.1 or WP_067309489.1 or WP_067315755.1

3. 3-dehydroquinate dehydratase, irreversible, EC 4.2.1.10
   3-Dehydroquinate => 3-Dehydroshikimate + H2O  (cytosol)
   Genes: WP_067307204.1 or WP_084261355.1

4. Shikimate dehydrogenase, EC 1.1.1.282
   3-Dehydroshikimate + H+ + NADPH <=> NADP+ + Shikimate  (cytosol)
   Genes: WP_067307287.1 or WP_067312315.1

5. Shikimate kinase, EC 2.7.1.71
   ATP + Shikimate => ADP + H+ + Shikimate 5-phosphate  (cytosol)
   Genes: WP_067309498.1

6. 3-phosphoshikimate 1-carboxyvinyltransferase, EC 2.5.1.19
   Phosphoenolpyruvate + Shikimate 5-phosphate <=> 5-O-(1-Carboxyvinyl)-3-phosphoshikimate + Phosphate  (cytosol)
   Genes: WP_067312112.1 or WP_089004160.1

7. Chorismate synthase, EC 4.2.3.5
   5-O-(1-Carboxyvinyl)-3-phosphoshikimate => Chorismate + Phosphate  (cytosol)
   Genes: WP_067309501.1

8. Anthranilate synthase, EC 4.1.3.27
   Chorismate + L-Glutamine => Anthranilate + L-Glutamate + H+ + Pyruvate  (cytosol)
   Genes: WP_067304991.1 or WP_067315426.1

9. Anthranilate phosphoribosyltransferase, EC 2.4.2.18
   Anthranilate + 5-Phospho-alpha-D-ribose 1-diphosphate => Diphosphate + N-(5-Phospho-D-ribosyl)anthranilate  (cytosol)
   Genes: WP_067314696.1

10. Phosphoribosylanthranilate isomerase (irreversible), EC 5.3.1.24
   N-(5-Phospho-D-ribosyl)anthranilate => 1-(2-Carboxyphenylamino)-1-deoxy-D-ribulose 5-phosphate  (cytosol)
   Genes: WP_067301735.1

11. Indole-3-glycerol-phosphate synthase, EC 4.1.1.48
   1-(2-Carboxyphenylamino)-1-deoxy-D-ribulose 5-phosphate + H+ => C'-(3-Indolyl)-glycerol 3-phosphate + CO2 + H2O  (cytosol)
   Genes: WP_067315510.1

12. Tryptophan synthase (indoleglycerol phosphate), EC 4.2.1.20
   C'-(3-Indolyl)-glycerol 3-phosphate + L-Serine => Glyceraldehyde 3-phosphate + H2O + L-Tryptophan  (cytosol)
   Genes: WP_067315504.1 and WP_067315507.1

13. Tryptophanase (L-tryptophan), EC 4.1.99.1
   H2O + L-Tryptophan <=> Indole + Ammonium + Pyruvate  (cytosol)
   Genes: WP_067310472.1

14. Tryptophan synthase (indole), EC 4.2.1.20
   Indole + L-Serine => H2O + L-Tryptophan  (cytosol)
   Genes: WP_067315504.1 and WP_067315507.1

15. Tryptophan synthase (indoleglycerol phosphate), EC 4.2.1.20
   C'-(3-Indolyl)-glycerol 3-phosphate => Glyceraldehyde 3-phosphate + Indole  (cytosol)
   Genes: WP_067315504.1 and WP_067315507.1

16. Phenylalanine transaminase, EC 2.6.1.9
   2-Oxoglutarate + L-Phenylalanine <=> L-Glutamate + Phenylpyruvate  (cytosol)
   Genes: WP_067308953.1 or WP_067310710.1 or WP_067314298.1 or WP_067314803.1

17. Tyrosine transaminase, EC 2.6.1.1, 2.6.1.5, 2.6.1.57
   2-Oxoglutarate + L-Tyrosine <=> 3-(4-Hydroxyphenyl)pyruvate + L-Glutamate  (cytosol)
   Genes: WP_067314298.1 or WP_067314803.1

18. Chorismate mutase, EC 5.4.99.5
   Chorismate => Prephenate  (cytosol)

19. Prephenate dehydrogenase, EC 1.3.1.12
   NAD+ + Prephenate => 3-(4-Hydroxyphenyl)pyruvate + CO2 + NADH  (cytosol)
   Genes: WP_089004160.1

20. Prephenate dehydratase, EC 4.2.1.91
   H+ + Prephenate => CO2 + H2O + Phenylpyruvate  (cytosol)
   Genes: WP_067301140.1

21. Indole 3 pyruvate decarboxylase, EC 4.1.1.74
   H+ + Indolepyruvate <=> CO2 + Indole 3 acetaldehyde  (cytosol)